Glutathione biosynthesis in Chimaeribacter coloradensis

Class: Sulfur metabolism. Proteins placed by automatic annotation (unreviewed entries).

Sub-pathway: glutathione from L-cysteine and L-glutamate
Step 1 of 2: glutamate--cysteine ligase (EC 6.3.2.2). Genes: gshA (CYR32_06335, A0A2N5E9M7)
  L-cysteine + L-glutamate + ATP = gamma-L-glutamyl-L-cysteine + ADP + phosphate + H(+) [RHEA:13285]
Step 2 of 2: glutathione synthase (EC 6.3.2.3). Genes: gshB (CYR32_13120, A0A2N5E0F3)
  gamma-L-glutamyl-L-cysteine + glycine + ATP = glutathione + ADP + phosphate + H(+) [RHEA:13557]
